A KEGG organism pathway
Organism: Mesorhizobium japonicum MAFF 303099 (Prokaryotes > Bacteria > Alphaproteobacteria > Mesorhizobium)
Projected from a reference pathway through KEGG orthologs, so not all of it need apply to this organism.

Reactions:
* Urea => CO2. Urea + H2O <=> CO2 + 2 Ammonia (R00131, EC 3.5.1.5). Catalysed by urease subunit alpha: mll4940; urease subunit beta: msl4944; urease subunit gamma: mll4948.
* Urea-1-carboxylate => CO2. Urea-1-carboxylate + H2O <=> 2 CO2 + 2 Ammonia (R00005, EC 3.5.1.54). Catalysed by allophanate hydrolase: mlr7070.
* Urea => HCO3-. Urea + 2 H2O <=> HCO3- + 2 Ammonia (R13420, EC 3.5.1.5). Catalysed by urease subunit alpha: mll4940; urease subunit beta: msl4944; urease subunit gamma: mll4948.
* Biuret => Urea-1-carboxylate. Biuret + H2O <=> Urea-1-carboxylate + Ammonia (R05563, EC 3.5.1.84). Catalysed by biuret amidohydrolase: mlr4169, mlr7064.
* Triuret + H2O <=> 1-Carboxybiuret + Ammonia (R13636, EC 3.5.2.-). Catalysed by triuret hydrolase: mlr7067.

Name of this pathway: Atrazine degradation - Mesorhizobium japonicum MAFF 303099
KEGG pathway mlo00791
Class: Metabolism > Xenobiotics biodegradation and metabolism
